# Two-component system - Apilactobacillus bombintestini
KEGG pathway abom02020
Organism: Apilactobacillus bombintestini (Prokaryotes > Bacteria > Bacilli > Apilactobacillus)
Derived from the reference map by orthology, which does not show that the pathway is active here.
Class: Environmental Information Processing > Signal transduction

Two-component signal transduction systems enable bacteria to sense, respond, and adapt to changes in their environment or in their intracellular state. Each two-component system consists of a sensor protein-histidine kinase (HK) and a response regulator (RR). In the prototypical two-component pathway, the sensor HK phosphorylates its own conserved His residue in response to a signal(s) in the environment. Subsequently, the phosphoryl group of HK is transferred onto a specific Asp residue on the RR. The activated RR can then effect changes in cellular physiology, often by regulating gene expression. Two-component pathways thus often enable cells to sense and respond to stimuli by inducing changes in transcription.

Interactions and regulation (reference wiring, genes placed by orthology):
- Key: -> activation, -| inhibition, => induced expression, =| repressed expression, --- binding, -+- dissociation, ..> indirect effect, -/- lost interaction, ... state change.
- walK -> D7I45_00245 [vicR] (phosphorylation)
- D7I45_03870 [arlS] -> D7I45_03875 [arlR] (phosphorylation)

Genes:
- D7I45_00220: PDZ domain-containing protein [K04771; EC 3.4.21.107]
- walK (D7I45_00240): cell wall metabolism sensor histidine kinase WalK [K07652; EC 2.7.13.3]
- D7I45_00245: DNA-binding response regulator [K07668]
- dnaA (D7I45_00395): chromosomal replication initiator protein DnaA [K02313]
- mprF (D7I45_05150): bifunctional lysylphosphatidylglycerol flippase/synthetase MprF [K14205; EC 2.3.2.3]
- D7I45_03870: sensor histidine kinase [K18940; EC 2.7.13.3]
- D7I45_03875: DNA-binding response regulator [K18941]
- glnA (D7I45_03435): type I glutamate--ammonia ligase [K01915; EC 6.3.1.2]
- D7I45_00140: thiolase family protein [K00626; EC 2.3.1.9]
- D7I45_05455: low molecular weight phosphotyrosine protein phosphatase [K25307; EC 3.1.3.48]
- D7I45_02275: UDP-N-acetylglucosamine 2-epimerase (non-hydrolyzing) [K01791; EC 5.1.3.14]
